Fatty acids biosynthesis in Lactobacillus acidophilus NCFM

Genome GCF_000011985.1 (Bacilli); 3 of 15 orthologous groups present.

- FabG, 3-oxoacyl-[acyl-carrier-protein] reductase (COG1028; EC 1.1.1.100): LBA_RS03435 (WP_003546523.1, 242 aa), LBA_RS05525 (WP_003547434.1, 262 aa)
  a (3R)-hydroxyacyl-[ACP] + NADP(+) = a 3-oxoacyl-[ACP] + NADPH + H(+)
- PaaJ, Acetyl-CoA acetyltransferase (COG0183; EC 2.3.1.9): LBA_RS03260 (WP_003546457.1, 385 aa)
  2 acetyl-CoA = acetoacetyl-CoA + CoA
- AcpP, Acyl carrier protein (COG0236): LBA_RS06470 (WP_003547899.1, 80 aa)
Not found in this genome: AccA (COG0825), AccB (COG0511), AccC (COG0439), AccD (COG0777), FabD (COG0331), FabH (COG0332), FabA (COG0764), FabI (COG0623), FabB (COG0304), FadB (COG1250), CaiD (COG1024), CaiA (COG1960)
